One subsystem of EMBL GEMs Endomicrobium proavitum Rsa215, a genome-scale metabolic model of Endomicrobium proavitum Rsa215: 24 reactions and 23 genes.
The model file names no subsystems; reactions are grouped by the subsystem or pathway that their identifiers have in BiGG, VMH, KEGG or MetaCyc, so a group may be only a fragment of its pathway.

1. Adenylosuccinate synthase, EC 6.3.4.4
   L-Aspartate + GTP + IMP => N6-(1,2-Dicarboxyethyl)-AMP + GDP + 2 H+ + Phosphate  (cytosol)
   Genes: WP_052570584.1

2. Adenylsuccinate lyase, EC 4.3.2.2
   N6-(1,2-Dicarboxyethyl)-AMP <=> AMP + Fumarate  (cytosol)
   Genes: WP_052570535.1

3. Adenylosuccinate lyase, EC 4.3.2.2
   (S)-2-[5-Amino-1-(5-phospho-D-ribosyl)imidazole-4-carboxamido]succinate <=> 5-Amino-1-(5-Phospho-D-ribosyl)imidazole-4-carboxamide + Fumarate  (cytosol)
   Genes: WP_052570535.1

4. Phosphoribosylaminoimidazolecarboxamide formyltransferase, EC 2.1.2.3
   10-Formyltetrahydrofolate + 5-Amino-1-(5-Phospho-D-ribosyl)imidazole-4-carboxamide <=> 5-Formamido-1-(5-phospho-D-ribosyl)imidazole-4-carboxamide + 5,6,7,8-Tetrahydrofolate  (cytosol)
   Genes: WP_052570294.1

5. IMP cyclohydrolase, EC 3.5.4.10
   H2O + IMP <=> 5-Formamido-1-(5-phospho-D-ribosyl)imidazole-4-carboxamide  (cytosol)
   Genes: WP_052570294.1

6. Phosphoribosylglycinamide formyltransferase, EC 2.1.2.2
   10-Formyltetrahydrofolate + N1-(5-Phospho-D-ribosyl)glycinamide <=> N2-Formyl-N1-(5-phospho-D-ribosyl)glycinamide + H+ + 5,6,7,8-Tetrahydrofolate  (cytosol)
   Genes: WP_052570537.1

7. Phosphoribosylformylglycinamidine synthase, EC 6.3.5.3
   ATP + N2-Formyl-N1-(5-phospho-D-ribosyl)glycinamide + L-Glutamine + H2O => ADP + 2-(Formamido)-N1-(5-phospho-D-ribosyl)acetamidine + L-Glutamate + H+ + Phosphate  (cytosol)
   Genes: WP_052570553.1 and WP_052570555.1

8. Phosphoribosylaminoimidazole synthase, EC 6.3.3.1
   ATP + 2-(Formamido)-N1-(5-phospho-D-ribosyl)acetamidine => ADP + 5-amino-1-(5-phospho-D-ribosyl)imidazole + 2 H+ + Phosphate  (cytosol)
   Genes: WP_052570958.1

9. Phosphoribosylaminoimidazole carboxylase, EC 6.3.4.18
   5-amino-1-(5-phospho-D-ribosyl)imidazole + ATP + Bicarbonate => 5-phosphoribosyl-5-carboxyaminoimidazole + ADP + H+ + Phosphate  (cytosol)
   Genes: WP_052571200.1

10. Phosphoribosylaminoimidazole carboxylase (mutase rxn), EC 5.4.99.18
   5-amino-1-(5-phospho-D-ribosyl)imidazole-4-carboxylate <=> 5-phosphoribosyl-5-carboxyaminoimidazole  (cytosol)
   Genes: WP_052570550.1 or WP_052571200.1

11. Aspartate carbamoyltransferase, EC 2.1.3.2
   L-Aspartate + Carbamoyl phosphate => N-Carbamoyl-L-aspartate + H+ + Phosphate  (cytosol)
   Genes: WP_052570066.1 or WP_052570547.1

12. Dihydroorotase, EC 3.5.2.3
   (S)-Dihydroorotate + H2O <=> N-Carbamoyl-L-aspartate + H+  (cytosol)
   Genes: WP_052570066.1 or WP_052570545.1

13. CTP synthase (glutamine), EC 6.3.4.2
   ATP + L-Glutamine + H2O + UTP => ADP + CTP + L-Glutamate + 2 H+ + Phosphate  (cytosol)
   Genes: WP_052570070.1

14. Dihydoorotic acid dehydrogenase (quinone8)
   (S)-Dihydroorotate + Ubiquinone-8 => Orotate + Ubiquinol-8  (cytosol)

15. Orotate phosphoribosyltransferase, EC 2.4.2.10
   Orotidine 5'-phosphate + Diphosphate <=> Orotate + 5-Phospho-alpha-D-ribose 1-diphosphate  (cytosol)
   Genes: WP_052570720.1

16. Glutamine phosphoribosyldiphosphate amidotransferase, EC 2.4.2.14
   L-Glutamine + H2O + 5-Phospho-alpha-D-ribose 1-diphosphate => L-Glutamate + Diphosphate + 5-Phospho-beta-D-ribosylamine  (cytosol)
   Genes: WP_052570068.1

17. Phosphoribosylglycinamide synthase, EC 6.3.4.13
   ATP + Glycine + 5-Phospho-beta-D-ribosylamine <=> ADP + N1-(5-Phospho-D-ribosyl)glycinamide + H+ + Phosphate  (cytosol)
   Genes: WP_052570552.1 or WP_052570958.1

18. Dihydroorotic acid (menaquinone-8)
   (S)-Dihydroorotate + Menaquinone 8 => Menaquinol 8 + Orotate  (cytosol)
   Genes: WP_052570542.1 and WP_052570544.1

19. IMP dehydrogenase, EC 1.1.1.205
   H2O + IMP + NAD+ => H+ + NADH + Xanthosine 5'-phosphate  (cytosol)
   Genes: WP_052571238.1

20. GMP synthase, EC 6.3.5.2
   ATP + Ammonium + Xanthosine 5'-phosphate => AMP + GMP + 2 H+ + Diphosphate  (cytosol)
   Genes: WP_052570572.1

21. Guanylate kinase  GMPdATP, EC 2.7.4.8
   DATP + GMP <=> DADP + GDP  (cytosol)
   Genes: WP_052569724.1

22. GMP synthase, EC 6.3.5.2
   ATP + L-Glutamine + H2O + Xanthosine 5'-phosphate => AMP + L-Glutamate + GMP + 2 H+ + Diphosphate  (cytosol)
   Genes: WP_052570572.1

23. Orotidine-5'-phosphate decarboxylase, EC 4.1.1.23
   H+ + Orotidine 5'-phosphate => CO2 + UMP  (cytosol)
   Genes: WP_082121480.1

24. Phosphoribosylaminoimidazolesuccinocarboxamide synthase, EC 6.3.2.6
   5-amino-1-(5-phospho-D-ribosyl)imidazole-4-carboxylate + L-Aspartate + ATP => (S)-2-[5-Amino-1-(5-phospho-D-ribosyl)imidazole-4-carboxamido]succinate + ADP + H+ + Phosphate  (cytosol)
   Genes: WP_052571571.1

Subsystem: Purine and Pyrimidine Biosynthesis